# Llgl2
Organism: Rattus norvegicus (translated from human by orthology)
Identifier: B2GV09

Regulation collected from pathway and interaction resources:
- Phosphorylation at Ser653 by Prkci [PhosphoSite, SIGNOR; PMID 12725730]